IAA biosynthesis II

Organism: Solanum lycopersicum
Source: Plant Reactome R-SLY-1119580; GO: indoleacetic acid conjugate metabolic process (GO:0033473)

Inferred computationally, by protein orthology, from the curated rice pathway; names of forms and residue numbers follow that pathway's proteins.

Part of: Hormone signaling, transport, and metabolism

Steps (the source gives no order):

Step 1: indole-3-acetyl-ala+H2O->indole-3-acetate+L-alanine
indole-3-acetyl-ala + H2O => IAA + L-Ala
Compartment: cytosol
Enzyme or catalyst: IAA-amino acid hydrolase, hydrolase activity, acting on carbon-nitrogen (but not peptide) bonds, in linear amides (EC 3.5.1)
Where:
  indole-3-acetyl-ala = N-(indole-3-acetyl)-L-alanine
  IAA = indole-3-acetic acid
  L-Ala = L-alanine zwitterion
  IAA-amino acid hydrolase = any of Homologues of IAA-amino acid hydrolase ILR1-like 1, NACMTF3, LOC101267174
  Homologues of IAA-amino acid hydrolase ILR1-like 1 = any of LOC101264404, LOC101249161

Step 2: indole-3-acetyl-leu+H2O->indole-3-acetate+L-leucine
indole-3-acetyl-leu + H2O => L-Leu + IAA
Compartment: cytosol
Where:
  indole-3-acetyl-leu = N-(indole-3-acetyl)-L-leucine
  L-Leu = L-leucine zwitterion

Members (4): LOC101249161, LOC101264404, LOC101267174, NACMTF3